One subsystem of EMBL GEMs Pediococcus cellicola DSM 17757, a genome-scale metabolic model of Pediococcus cellicola DSM 17757: 3 reactions and 1 gene.
The model file names no subsystems; reactions are grouped by the subsystem or pathway that their identifiers have in BiGG, VMH, KEGG or MetaCyc, so a group may be only a fragment of its pathway.

- Farnesyl diphosphate + 7 Isopentenyl diphosphate => 7 Diphosphate + All trans Decaprenyl diphosphate in the cytosol. Decaprenyl synthase (EC 2.5.1.91), no gene assigned.
- Isopentenyl diphosphate + All trans Decaprenyl diphosphate => Diphosphate + Undecaprenyl diphosphate in the cytosol. Undecaprenyl-diphosphate synthase, encoded by WP_083490454.1.
- 2-C-methyl-D-erythritol 2,4-cyclodiphosphate + H+ => 1-hydroxy-2-methyl-2-(E)-butenyl 4-diphosphate + H2O in the cytosol. 2C-methyl-D-erythritol 2,4 cyclodiphosphate dehydratase, no gene assigned.

Subsystem: Polyprenyl Metabolism